Cationic antimicrobial peptide (CAMP) resistance - Pandoraea faecigallinarum
KEGG pathway pfg01503
Organism: Pandoraea faecigallinarum (Prokaryotes > Bacteria > Betaproteobacteria > Pandoraea)
The steps and any description are KEGG's general ones. This genome's genes are matched to them by orthology.
Class: Human Diseases > Drug resistance: antimicrobial

Cationic antimicrobial peptides (CAMPs) play an important role in host defense against microbial infection and are key components of the innate immune response. These are found among all classes of life ranging from prokaryotes to humans. In addition to the natural peptides, thousands of synthetic variants have been produced. CAMPs weaken the integrity of the bacterial inner and outer membranes and subsequently kill bacterial cells. On the other hand, bacteria have developed a number of mechanisms against CAMPs. These resistance mechanisms include decreased affinity to CAMPs by substitution of anionic cell surface constituents with cationic molecules; biosynthesis and crosslinking of cell envelope components; external trapping mechanisms that bind or neutralize the CAMPs by direct secretion of proteins, or the release of CAMPs binding molecules from the host cell surface; membrane efflux pumps; and production of peptidases.

## Interactions and regulation (reference wiring, genes placed by orthology)
- AB870_04975 [acrA]/AB870_22235 [acrA] binds AB870_04970 [acrB]/AB870_22240 [acrB].
- The complex of AB870_04975 [acrA]/AB870_22235 [acrA] + AB870_04970 [acrB]/AB870_22240 [acrB] binds AB870_07680 [tolC].
- AB870_21550 [lpxA] activates KDO2-lipid A.

## Genes
- AB870_18175: hypothetical protein [K12973; EC 2.3.1.251]
- AB870_21250: UDP-4-amino-4-deoxy-L-arabinose-oxoglutarate aminotransferase [K10012; EC 2.4.2.53]
- AB870_21235: chitin deacetylase [K13014; EC 3.5.1.-]
- AB870_05035: peptidase [K04771; EC 3.4.21.107]
- AB870_07075: serine peptidase [K04771; EC 3.4.21.107]
- AB870_13475: disulfide bond formation protein DsbA [K03673; EC 1.8.4.15]
- AB870_20165: peptidylprolyl isomerase [K03767; EC 5.2.1.8]
- AB870_04975: efflux transporter periplasmic adaptor subunit [K03585]
- AB870_22235: efflux transporter periplasmic adaptor subunit [K03585]
- AB870_04970: multidrug efflux RND transporter permease [K18138]
- AB870_22240: RND transporter [K18138]
- AB870_07680: hypothetical protein [K12340]
- AB870_21550: acyl-[acyl-carrier-protein]--UDP-N-acetylglucosamine O-acyltransferase [K00677; EC 2.3.1.129]
- AB870_10220: hypothetical protein [K14205; EC 2.3.2.3]
- AB870_16015: hypothetical protein [K14205; EC 2.3.2.3]
